MapMan bin: Amino acid metabolism > biosynthesis > aspartate family > aspartate-derived amino acids > methionine > salvage pathway > trifunctional methylthioribulose-1-phosphate dehydratase/enolase/phosphatase (DEP)
Species: Quercus lobata
Database: MapMan bin assignment (PLAZA 5.0)
Identifier: 4.1.2.2.6.4.4
Parent bin: Amino acid metabolism > biosynthesis > aspartate family > aspartate-derived amino acids > methionine > salvage pathway

Genes assigned to this bin (2):
- LOC115957296 (haloacid dehalogenase-like hydrolase family protein)
- QL08p039561
